One subsystem of Lactobacillus kisonensis DSM 19906 = JCM 15041 (Tjmoutinho/Lactobacillus), a genome-scale metabolic model of Lentilactobacillus kisonensis DSM 19906 = JCM 15041: 4 reactions and 4 genes.
The model file names no subsystems; reactions are grouped by the subsystem or pathway that their identifiers have in BiGG, VMH, KEGG or MetaCyc, so a group may be only a fragment of its pathway.

reaction | equation | compartment | EC | gene rule | PMID
rxn07875 | H2O + NAD + Geranial <=> NADH + 2 H+ + Geranic acid | cytosol | 1.2.1.-, 1.2.1.86 | 1423766_._3_._peg_._3914 | -
rxn07876 | H2O + NAD + (R)-(+)-Citronellal <=> NADH + 2 H+ + Citronellate | cytosol | 1.2.1.- | 1423766_._3_._peg_._3914 | -
rxn07885 | H2O + NAD + (S)-(-)-Citronellal <=> NADH + 2 H+ + Citronellate | cytosol | 1.2.1.- | 1423766_._3_._peg_._3914 | -
3-hydroxy-5-methylhex-4-enoyl-CoA:NAD+ oxidoreductase | NAD + 3-Hydroxy-5-methylhex-4-enoyl-CoA <=> NADH + H+ + 5-Methyl-3-oxo-4-hexenoyl-CoA | cytosol | 1.1.1.35 | 1423766_._3_._peg_._1489 or 1423766_._3_._peg_._1490 or 1423766_._3_._peg_._3108 | -

Subsystem: Geraniol degradation